MapMan bin: RNA biosynthesis > RNA polymerase II-dependent transcription > transcription elongation > SPT4-SPT5 transcription elongation complex > component SPT4
Species: Oryza sativa Kitaake
Database: MapMan bin assignment (PLAZA 5.0)
Identifier: 15.3.5.3.1
Parent bin: RNA biosynthesis > RNA polymerase II-dependent transcription > transcription elongation > SPT4-SPT5 transcription elongation complex

Genes assigned to this bin (1):
- OsKitaake07g234900
